Organism: Marchantia polymorpha
Source: MapMan bin assignment (PLAZA 5.0)

Ferric-citrate complex transporter (1):
Mapoly0056s0043

Ferric cation chelator protein (1):
Mapoly0049s0027

Chelator nicotianamine transporter (1):
Mapoly0150s0019

MapMan bin: Nutrient uptake > metal homeostasis > iron > long-distance iron transport
Identifier: 25.4.2.5
Parent bin: Nutrient uptake > metal homeostasis > iron
Child terms with annotated genes: Nutrient uptake > metal homeostasis > iron > long-distance iron transport > ferric-citrate complex transporter (FRD) (1); Nutrient uptake > metal homeostasis > iron > long-distance iron transport > ferric cation chelator protein (FPN) (1); Nutrient uptake > metal homeostasis > iron > long-distance iron transport > metal chelator nicotianamine transporter (TCR) (1)
